Organism: Leuconostoc litchii. Proteins placed by automatic annotation (unreviewed entries).

Sub-pathway: IMP from 5-formamido-1-(5-phospho-D-ribosyl)imidazole-4-carboxamide
Step 1 of 1: IMP cyclohydrolase (EC 3.5.4.10); phosphoribosylaminoimidazolecarboxamide formyltransferase (EC 2.1.2.3). Genes: purH (ESZ47_03485, A0A6P2CMP9)
  IMP + H2O = 5-formamido-1-(5-phospho-D-ribosyl)imidazole-4-carboxamide [RHEA:18445]
  (6R)-10-formyltetrahydrofolate + 5-amino-1-(5-phospho-beta-D-ribosyl)imidazole-4-carboxamide = 5-formamido-1-(5-phospho-D-ribosyl)imidazole-4-carboxamide + (6S)-5,6,7,8-tetrahydrofolate [RHEA:22192]

Sub-pathway: N(1)-(5-phospho-D-ribosyl)glycinamide from 5-phospho-alpha-D-ribose 1-diphosphate
Step 1 of 2: amidophosphoribosyltransferase (EC 2.4.2.14). Genes: purF (ESZ47_03500, A0A6P2CP96)
  5-phospho-beta-D-ribosylamine + L-glutamate + diphosphate = 5-phospho-alpha-D-ribose 1-diphosphate + L-glutamine + H2O [RHEA:14905]
Step 2 of 2: phosphoribosylamine--glycine ligase (EC 6.3.4.13). Genes: purD (ESZ47_03620, A0A6P2CSJ2)
  5-phospho-beta-D-ribosylamine + glycine + ATP = N(1)-(5-phospho-beta-D-ribosyl)glycinamide + ADP + phosphate + H(+) [RHEA:17453]

Sub-pathway: N(2)-formyl-N(1)-(5-phospho-D-ribosyl)glycinamide from N(1)-(5-phospho-D-ribosyl)glycinamide (10-formyl THF route)
Step 1 of 1: phosphoribosylglycinamide formyltransferase 1 (EC 2.1.2.2). Genes: purN (ESZ47_03490, A0A6P2CQQ2)
  N(1)-(5-phospho-beta-D-ribosyl)glycinamide + (6R)-10-formyltetrahydrofolate = N(2)-formyl-N(1)-(5-phospho-beta-D-ribosyl)glycinamide + (6S)-5,6,7,8-tetrahydrofolate + H(+) [RHEA:15053]

Sub-pathway: 5-amino-1-(5-phospho-D-ribosyl)imidazole from N(2)-formyl-N(1)-(5-phospho-D-ribosyl)glycinamide
Step 1 of 2: phosphoribosylformylglycinamidine synthase (EC 6.3.5.3). Genes: purS (ESZ47_03515, A0A6P2CMW8), purL (ESZ47_03505, A0A6P2CNT3)
  N(2)-formyl-N(1)-(5-phospho-beta-D-ribosyl)glycinamide + L-glutamine + ATP + H2O = 2-formamido-N(1)-(5-O-phospho-beta-D-ribosyl)acetamidine + L-glutamate + ADP + phosphate + H(+) [RHEA:17129]
Step 1 of 2: phosphoribosylformylglycinamidine synthase (EC 6.3.5.3); glutaminase (EC 3.5.1.2). Genes: purQ (ESZ47_03510, A0A6P2CMG2)
  N(2)-formyl-N(1)-(5-phospho-beta-D-ribosyl)glycinamide + L-glutamine + ATP + H2O = 2-formamido-N(1)-(5-O-phospho-beta-D-ribosyl)acetamidine + L-glutamate + ADP + phosphate + H(+) [RHEA:17129]
  L-glutamine + H2O = L-glutamate + NH4(+) [RHEA:15889]
Step 2 of 2: phosphoribosylformylglycinamidine cyclo-ligase (EC 6.3.3.1). Genes: purM (ESZ47_03495, A0A6P2CQ21)
  2-formamido-N(1)-(5-O-phospho-beta-D-ribosyl)acetamidine + ATP = 5-amino-1-(5-phospho-beta-D-ribosyl)imidazole + ADP + phosphate + H(+) [RHEA:23032]

Sub-pathway: 5-amino-1-(5-phospho-D-ribosyl)imidazole-4-carboxylate from 5-amino-1-(5-phospho-D-ribosyl)imidazole (N5-CAIR route)
Step 1 of 2: 5-(carboxyamino)imidazole ribonucleotide synthase (EC 6.3.4.18). Genes: purK (ESZ47_03525, A0A6P2CMG8)
  5-amino-1-(5-phospho-beta-D-ribosyl)imidazole + hydrogencarbonate + ATP = 5-carboxyamino-1-(5-phospho-D-ribosyl)imidazole + ADP + phosphate + 2 H(+) [RHEA:19317]
Step 2 of 2: 5-(carboxyamino)imidazole ribonucleotide mutase (EC 5.4.99.18). Genes: purE (ESZ47_03530, A0A6P2CSK4)
  5-carboxyamino-1-(5-phospho-D-ribosyl)imidazole + H(+) = 5-amino-1-(5-phospho-D-ribosyl)imidazole-4-carboxylate [RHEA:13193]

Sub-pathway: 5-amino-1-(5-phospho-D-ribosyl)imidazole-4-carboxamide from 5-amino-1-(5-phospho-D-ribosyl)imidazole-4-carboxylate
Step 1 of 2: phosphoribosylaminoimidazolesuccinocarboxamide synthase (EC 6.3.2.6). Genes: purC (ESZ47_03520, A0A6P2CSH3)
  5-amino-1-(5-phospho-D-ribosyl)imidazole-4-carboxylate + L-aspartate + ATP = (2S)-2-[5-amino-1-(5-phospho-beta-D-ribosyl)imidazole-4-carboxamido]succinate + ADP + phosphate + 2 H(+) [RHEA:22628]
Step 2 of 2: adenylosuccinate lyase (EC 4.3.2.2). Genes: purB (ESZ47_00730, A0A6P2CL22)
  (2S)-2-[5-amino-1-(5-phospho-beta-D-ribosyl)imidazole-4-carboxamido]succinate = 5-amino-1-(5-phospho-beta-D-ribosyl)imidazole-4-carboxamide + fumarate [RHEA:23920]
  N(6)-(1,2-dicarboxyethyl)-AMP = fumarate + AMP [RHEA:16853]

Pathway: IMP biosynthesis via de novo pathway (purine metabolism) in Leuconostoc litchii.
